L-threonine biosynthesis in Botryotinia calthae

Class: Amino-acid biosynthesis. Proteins placed by automatic annotation (unreviewed entries).

Sub-pathway: L-threonine from L-aspartate
Step 3 of 5: homoserine dehydrogenase (EC 1.1.1.3). Genes: BOTCAL_0396g00060 (A0A4Y8CSC8)
  L-homoserine + NADP(+) = L-aspartate 4-semialdehyde + NADPH + H(+) [RHEA:15761]
Step 4 of 5: homoserine kinase (EC 2.7.1.39). Genes: BOTCAL_0504g00100 (A0A4Y8CNY8)
  L-homoserine + ATP = O-phospho-L-homoserine + ADP + H(+) [RHEA:13985]
Step 5 of 5: threonine synthase (EC 4.2.3.1). Genes: BOTCAL_0087g00080 (A0A4Y8D9Q5)
  O-phospho-L-homoserine + H2O = L-threonine + phosphate [RHEA:10840]
